Pathway: Mismatch repair - Rhodococcus pseudokoreensis
KEGG pathway rpsk03430
Organism: Rhodococcus pseudokoreensis (Prokaryotes > Bacteria > Actinomycetota > Rhodococcus)
The steps and any description are KEGG's general ones. This genome's genes are matched to them by orthology.
Class: Genetic Information Processing > Replication and repair

DNA mismatch repair (MMR) is a highly conserved biological pathway that plays a key role in maintaining genomic stability. MMR corrects DNA mismatches generated during DNA replication, thereby preventing mutations from becoming permanent in dividing cells. MMR also suppresses homologous recombination and was recently shown to play a role in DNA damage signaling. Defects in MMR are associated with genome-wide instability, predisposition to certain types of cancer including HNPCC, resistance to certain chemotherapeutic agents, and abnormalities in meiosis and sterility in mammalian systems. The Escherichia coli MMR pathway has been extensively studied and is well characterized. In E. coli, the mismatch-activated MutS-MutL-ATP complex licenses MutH to incise the nearest unmethylated GATC sequence. UvrD and an exonuclease generate a gap. This gap is filled by pol III and DNA ligase. The GATC sites are then methylated by Dam. Several human MMR proteins have been identified based on their homology to E. coli MMR proteins. These include human homologs of MutS and MutL. Although E. coli MutS and MutL proteins are homodimers, human MutS and MutL homologs are heterodimers. The role of hemimethylated dGATC sites as a signal for strand discrimination is not conserved from E. coli to human. Human MMR is presumed to be nick-directed in vivo, and is thought to discriminate daughter and template strands using a strand-specific nick.

Genes
JWS13_09250: ATP-dependent DNA helicase UvrD2 [K03657; EC 5.6.2.4]
JWS13_09275: ATP-dependent helicase [K03657; EC 5.6.2.4]
pcrA (JWS13_13730): DNA helicase PcrA [K03657; EC 5.6.2.4]
JWS13_11835: exodeoxyribonuclease VII large subunit [K03601; EC 3.1.11.6]
JWS13_11840: exodeoxyribonuclease VII small subunit [K03602; EC 3.1.11.6]
JWS13_26525: single-stranded DNA-binding protein [K03111]
JWS13_39275: single-stranded DNA-binding protein [K03111]
dnaE (JWS13_40865): DNA polymerase III subunit alpha [K02337; EC 2.7.7.7]
dnaN (JWS13_25090): DNA polymerase III subunit beta [K02338; EC 2.7.7.7]
JWS13_22060: DNA polymerase III subunit gamma and tau [K02343; EC 2.7.7.7]
JWS13_39805: DNA polymerase III subunit delta [K02340; EC 2.7.7.7]
JWS13_21380: DNA polymerase III subunit delta' [K02341; EC 2.7.7.7]
JWS13_02625: 3'-5' exonuclease [K02342; EC 2.7.7.7]
JWS13_16510: 3'-5' exonuclease [K02342; EC 2.7.7.7]
JWS13_36430: TerD family protein [K02342; EC 2.7.7.7]
JWS13_40580: DEDD exonuclease domain-containing protein [K02342; EC 2.7.7.7]
ligA (JWS13_08835): NAD-dependent DNA ligase LigA [K01972; EC 6.5.1.2]
